Organism: Ovis aries

Ligands in cell-cell communication lists:
- CNTN1: listed by ConnectomeDB2025; inferred from the human pair; PMID 10103110, 20133774, 21969550
- ENSOARG00020001975: listed by ConnectomeDB2025; inferred from the human pair; PMID 10212223, 10706604, 16814777
- IL34: listed by ConnectomeDB2025; inferred from the human pair; PMID 23744080
- MDK: listed by ConnectomeDB2025; inferred from the human pair; PMID 10212223
- TNC: listed by ConnectomeDB2025; inferred from the human pair; PMID 20689858, 37356715
- TNR: listed by ConnectomeDB2025; inferred from the human pair; PMID 37356715
- VEGFA (Vascular endothelial growth factor A): listed by ConnectomeDB2025; inferred from the human pair; PMID 25644401

Receptor: PTPRZ1